RNA processing > organelle machinery > pre-RNA splicing > plastidial RNA splicing > ribonuclease (RNC1)
Beta vulgaris subsp. vulgaris, MapMan bin assignment (MapMan store resource 534)

Identifier: 16.6.1.1.8
Parent bin: RNA processing > organelle machinery > pre-RNA splicing > plastidial RNA splicing

Genes assigned to this bin (1):
- bv6_127890_ngne
